A KEGG organism pathway
Organism: Phycicoccus sp. HDW14 (Prokaryotes > Bacteria > Actinomycetota > Phycicoccus)
The steps and any description are KEGG's general ones. This genome's genes are matched to them by orthology.

## Reaction sequence 1
Step 1: Pyruvate + Thiamin diphosphate => 2-(alpha-Hydroxyethyl)thiamine diphosphate. Pyruvate + Thiamin diphosphate <=> 2-(alpha-Hydroxyethyl)thiamine diphosphate + CO2 (R00014, EC 1.2.4.1). Catalysed by pyruvate dehydrogenase E1 component: aceE (G7075_08165).
Step 2: 2-(alpha-Hydroxyethyl)thiamine diphosphate + Enzyme N6-(lipoyl)lysine <=> [Dihydrolipoyllysine-residue acetyltransferase] S-acetyldihydrolipoyllysine + Thiamin diphosphate (R03270, EC 1.2.4.1). Catalysed by pyruvate dehydrogenase E1 component: aceE.
Step 3: [Dihydrolipoyllysine-residue acetyltransferase] S-acetyldihydrolipoyllysine => Acetyl-CoA + Enzyme N6-(dihydrolipoyl)lysine. Acetyl-CoA + Enzyme N6-(dihydrolipoyl)lysine <=> CoA + [Dihydrolipoyllysine-residue acetyltransferase] S-acetyldihydrolipoyllysine (R02569, EC 2.3.1.12). Catalysed by pyruvate dehydrogenase E2 component (dihydrolipoyllysine-residue acetyltransferase): sucB (G7075_05135).
- Alternative to steps 1-3: Pyruvate => Acetyl-CoA. Pyruvate + CoA + NAD+ <=> Acetyl-CoA + CO2 + NADH + H+ (R00209, EC 1.2.1.104). Catalysed by pyruvate dehydrogenase E1 component: aceE; dihydrolipoyl dehydrogenase: lpdA (G7075_05140), lpdA (G7075_09085); pyruvate dehydrogenase E2 component (dihydrolipoyllysine-residue acetyltransferase): sucB.
Step 4: Enzyme N6-(dihydrolipoyl)lysine <=> Enzyme N6-(lipoyl)lysine. Enzyme N6-(dihydrolipoyl)lysine + NAD+ <=> Enzyme N6-(lipoyl)lysine + NADH + H+ (R07618, EC 1.8.1.4). Catalysed by dihydrolipoyl dehydrogenase: lpdA.

## Reaction sequence 2 (genes listed for only part of it)
Step 1: Octanoyl-[acp] => [Lipoyl-carrier protein E2]-N6-octanoyl-L-lysine. Octanoyl-[acp] + Lipoyl-carrier protein E2 <=> [Lipoyl-carrier protein E2]-N6-octanoyl-L-lysine + Acyl-carrier protein (R12427, EC 2.3.1.181). Catalysed by lipoyl(octanoyl) transferase: lipB (G7075_05095).
Step 2: [Lipoyl-carrier protein E2]-N6-octanoyl-L-lysine => Enzyme N6-(dihydrolipoyl)lysine. Reaction R12423. No gene is listed for this step.
Step 3: From the substrate of step 1: Octanoyl-[acp] => [Glycine cleavage system H]-N6-octanoyl-L-lysine. Octanoyl-[acp] + Glycine cleavage system H <=> [Glycine cleavage system H]-N6-octanoyl-L-lysine + Acyl-carrier protein (R12428, EC 2.3.1.181). Catalysed by lipoyl(octanoyl) transferase: lipB.
Step 4: [Glycine cleavage system H]-N6-octanoyl-L-lysine => Dihydrolipoylprotein. Reaction R12424. No gene is listed for this step.

## Further reactions
- Dihydrolipoylprotein <=> Lipoylprotein. Dihydrolipoylprotein + NAD+ <=> Lipoylprotein + NADH + H+ (R03815, EC 1.8.1.4). Catalysed by dihydrolipoyl dehydrogenase: lpdA.
- Links Enzyme N6-(dihydrolipoyl)lysine + 2-Methylpropanoyl-CoA and [Dihydrolipoyllysine-residue (2-methylpropanoyl)transferase] S-(2-methylpropanoyl)dihydrolipoyllysine. 2-Methylpropanoyl-CoA + Enzyme N6-(dihydrolipoyl)lysine <=> CoA + [Dihydrolipoyllysine-residue (2-methylpropanoyl)transferase] S-(2-methylpropanoyl)dihydrolipoyllysine (R02662, EC 2.3.1.168). Catalysed by 2-oxoisovalerate dehydrogenase E2 component (dihydrolipoyl transacylase): G7075_15405.
- Links Enzyme N6-(dihydrolipoyl)lysine + (S)-2-Methylbutanoyl-CoA and [Dihydrolipoyllysine-residue (2-methylpropanoyl)transferase] S-(2-methylbutanoyl)dihydrolipoyllysine. (S)-2-Methylbutanoyl-CoA + Enzyme N6-(dihydrolipoyl)lysine <=> CoA + [Dihydrolipoyllysine-residue (2-methylpropanoyl)transferase] S-(2-methylbutanoyl)dihydrolipoyllysine (R03174, EC 2.3.1.168). Catalysed by 2-oxoisovalerate dehydrogenase E2 component (dihydrolipoyl transacylase): G7075_15405.
- Links Enzyme N6-(dihydrolipoyl)lysine + 3-Methylbutanoyl-CoA and [Dihydrolipoyllysine-residue (2-methylpropanoyl)transferase] S-(3-methylbutanoyl)dihydrolipoyllysine. 3-Methylbutanoyl-CoA + Enzyme N6-(dihydrolipoyl)lysine <=> CoA + [Dihydrolipoyllysine-residue (2-methylpropanoyl)transferase] S-(3-methylbutanoyl)dihydrolipoyllysine (R04097, EC 2.3.1.168). Catalysed by 2-oxoisovalerate dehydrogenase E2 component (dihydrolipoyl transacylase): G7075_15405.
- Links Thiamin diphosphate + 3-Methyl-2-oxobutanoic acid and 2-Methyl-1-hydroxypropyl-ThPP. 3-Methyl-2-oxobutanoic acid + Thiamin diphosphate <=> 2-Methyl-1-hydroxypropyl-ThPP + CO2 (R07599, EC 1.2.4.4). Catalysed by 2-oxoisovalerate dehydrogenase E1 component subunit beta: G7075_15410.
- Links 2-Methyl-1-hydroxypropyl-ThPP + Enzyme N6-(lipoyl)lysine and Thiamin diphosphate + [Dihydrolipoyllysine-residue (2-methylpropanoyl)transferase] S-(2-methylpropanoyl)dihydrolipoyllysine. 2-Methyl-1-hydroxypropyl-ThPP + Enzyme N6-(lipoyl)lysine <=> [Dihydrolipoyllysine-residue (2-methylpropanoyl)transferase] S-(2-methylpropanoyl)dihydrolipoyllysine + Thiamin diphosphate (R07600, EC 1.2.4.4). Catalysed by 2-oxoisovalerate dehydrogenase E1 component subunit beta: G7075_15410.
- Links Thiamin diphosphate + 4-Methyl-2-oxopentanoate and 3-Methyl-1-hydroxybutyl-ThPP. 4-Methyl-2-oxopentanoate + Thiamin diphosphate <=> 3-Methyl-1-hydroxybutyl-ThPP + CO2 (R07601, EC 1.2.4.4). Catalysed by 2-oxoisovalerate dehydrogenase E1 component subunit beta: G7075_15410.
- Links 3-Methyl-1-hydroxybutyl-ThPP + Enzyme N6-(lipoyl)lysine and Thiamin diphosphate + [Dihydrolipoyllysine-residue (2-methylpropanoyl)transferase] S-(3-methylbutanoyl)dihydrolipoyllysine. 3-Methyl-1-hydroxybutyl-ThPP + Enzyme N6-(lipoyl)lysine <=> [Dihydrolipoyllysine-residue (2-methylpropanoyl)transferase] S-(3-methylbutanoyl)dihydrolipoyllysine + Thiamin diphosphate (R07602, EC 1.2.4.4). Catalysed by 2-oxoisovalerate dehydrogenase E1 component subunit beta: G7075_15410.
- Links Thiamin diphosphate + (S)-3-Methyl-2-oxopentanoic acid and 2-Methyl-1-hydroxybutyl-ThPP. (S)-3-Methyl-2-oxopentanoic acid + Thiamin diphosphate <=> 2-Methyl-1-hydroxybutyl-ThPP + CO2 (R07603, EC 1.2.4.4). Catalysed by 2-oxoisovalerate dehydrogenase E1 component subunit beta: G7075_15410.
- Links 2-Methyl-1-hydroxybutyl-ThPP + Enzyme N6-(lipoyl)lysine and Thiamin diphosphate + [Dihydrolipoyllysine-residue (2-methylpropanoyl)transferase] S-(2-methylbutanoyl)dihydrolipoyllysine. 2-Methyl-1-hydroxybutyl-ThPP + Enzyme N6-(lipoyl)lysine <=> [Dihydrolipoyllysine-residue (2-methylpropanoyl)transferase] S-(2-methylbutanoyl)dihydrolipoyllysine + Thiamin diphosphate (R07604, EC 1.2.4.4). Catalysed by 2-oxoisovalerate dehydrogenase E1 component subunit beta: G7075_15410.

This pathway is Lipoic acid metabolism - Phycicoccus sp. HDW14.
KEGG pathway phw00785
Class: Metabolism > Metabolism of cofactors and vitamins

## Modules complete in this genome
- Pyruvate oxidation, pyruvate => acetyl-CoA (M00307)
